Organism: Lacibacter sediminis S13-6-22, genome GCF_014168535.1 (Bacteroidota); 9 of 10 orthologous groups of one pathway present.

- PyrB, Asparta (COG0540; Hte carbamoyltransferase, catalytic subunit): H4075_RS14065 (WP_182801467.1, 310 aa)
- AllB, Dihydroorotase (COG0044; EC 3.5.2.3): H4075_RS11600 (WP_182801011.1, 421 aa), H4075_RS17405 (WP_182802097.1, 448 aa)
- PyrD, Dihydroorotate dehydrogenase (COG0167; EC 1.3.5.2): H4075_RS18320 (WP_182802270.1, 368 aa)
- PyrE, Orotate phosphoribosyltransferase (COG0461; EC 2.4.2.10): H4075_RS13510 (WP_182801362.1, 211 aa)
- PyrF, Orotidine-5'-phosphate decarboxylase (COG0284; EC 4.1.1.23): H4075_RS08180 (WP_182805809.1, 276 aa)
- Adk, Adenylate kinase (COG0563; EC 2.7.4.3): H4075_RS18285 (WP_182802263.1, 193 aa)
- PyrH, Uridylate kinase (COG0528; EC 2.7.4.22): H4075_RS02245 (WP_182803745.1, 238 aa)
- Ndk, Nucleoside diphosphate kinase (COG0105; EC 2.7.4.6): H4075_RS09375 (WP_182806198.1, 138 aa)
- PyrG, CTP synthase (UTP-ammonia lyase) (COG0504; EC 6.3.4.2): H4075_RS14440 (WP_182801538.1, 549 aa)
Not found in this genome: PyrC (COG0418)

Pathway or system: Pyrimidine biosynthesis.
